# RNA processing > RNA 3'-end processing > snRNA maturation > DSP snRNA processing complex > component DSP4

Organism: Amborella trichopoda
Source: MapMan bin assignment (PLAZA 5.0)

Genes assigned to this bin (1):
- ATR1093G023

Identifier: 16.3.2.1.4
Parent bin: RNA processing > RNA 3'-end processing > snRNA maturation > DSP snRNA processing complex
